EMBL GEMs Maribacter antarcticus DSM 21422, a genome-scale metabolic model of Maribacter antarcticus DSM 21422: subsystems with one or two reactions
The model file names no subsystems; reactions are grouped by the subsystem or pathway that their identifiers have in BiGG, VMH, KEGG or MetaCyc, so a group may be only a fragment of its pathway.

1. 2 succinyl 6 hydroxy 2 4 cyclohexadiene 1 carboxylate synthase, EC 2.2.1.9, 2.5.1.64, 4.1.1.71
   2-Oxoglutarate + H+ + Isochorismate => 2-Succinyl-6-hydroxy-2,4-cyclohexadiene-1-carboxylate + CO2 + Pyruvate  (cytosol)
   Genes: WP_027076161.1
Subsystem: Ubiquinone and other terpenoid-quinone biosynthesis

1. 4-Aminobutyraldehyde:NAD+ oxidoreductase, EC 1.2.1.3
   4-Aminobutanal + H2O + NADP+ => 4-Aminobutanoate + 2 H+ + NADPH  (cytosol)
Subsystem: Urea cycle and metabolism of amino groups

1. Phosphoacetylglucosamine mutase, EC 5.4.2.3
   N-Acetyl-D-glucosamine 6-phosphate <=> N-Acetyl-D-glucosamine 1-phosphate  (cytosol)
Subsystem: Aminosugars metabolism

1. Acetolactate decarboxylase, EC 4.1.1.5
   (S)-2-Acetolactate + H+ => CO2 + R Acetoin  (cytosol)
Subsystem: Carbohydrate Metabolism

1. Acyl-CoA dehydrogenase (butanoyl-CoA), EC 1.3.99.2
   Crotonoyl-CoA + H+ + NADH => Butanoyl-CoA + NAD+  (cytosol)
   Genes: WP_027075693.1 or WP_027077422.1 or WP_027077774.1
2. Acyl-CoA dehydrogenase (hexanoyl-CoA), EC 1.3.1.44
   H+ + Trans-Hex-2-enoyl-CoA + NADH => Hexanoyl-CoA (n-C6:0CoA) + NAD+  (cytosol)
   Genes: WP_027077422.1 or WP_027077774.1
Subsystem: Fatty Acid Degradation

1. Adenylate kinase (Inorganic triphosphate), EC 2.7.4.3
   AMP + Inorganic triphosphate <=> ADP + Diphosphate  (cytosol)
   Genes: WP_084273500.1
2. CTP synthase  NH3, EC 6.3.4.2
   ATP + Ammonium + UTP => ADP + CTP + 2 H+ + Phosphate  (cytosol)
   Genes: WP_027075288.1
Subsystem: Nucleotide Metabolism

1. Adenylate kinase (d form)
   DAMP + DATP <=> 2 DADP  (cytosol)
   Genes: WP_084273500.1
2. Sulfate adenylyltransferase, EC 2.7.7.4
   ATP + H+ + Sulfate => Adenosine 5'-phosphosulfate + Diphosphate  (cytosol)
   Genes: WP_027077365.1 and WP_051554688.1
Subsystem: Nucleotides

1. Phosphoribosylaminoimidazole carboxylase, EC 4.1.1.21
   5-amino-1-(5-phospho-D-ribosyl)imidazole + CO2 <=> 5-amino-1-(5-phospho-D-ribosyl)imidazole-4-carboxylate + H+  (cytosol)
   Genes: WP_027078315.1 and WP_027078316.1
Subsystem: IMP Biosynthesis

1. Alcohol dehydrogenase  glycerol  NADP, EC 1.1.1.72
   D-Glyceraldehyde + H+ + NADPH => Glycerol + NADP+  (cytosol)
   Genes: WP_027078394.1 or WP_036196355.1
Subsystem: Glycerolipid metabolism

1. Peroxidase (multiple substrates), EC 1.11.1.7
   Hydrogen peroxide + Methanol => Formaldehyde + 2 H2O  (cytosol)
   Genes: WP_027076651.1
2. Aldehyde dehydrogenase  formaldehyde  NAD, EC 1.2.1.46
   Formaldehyde + H2O + NAD+ => Formate + 2 H+ + NADH  (cytosol)
   Genes: WP_027076258.1 or WP_027077110.1
Subsystem: Redox Metabolism

1. Betaine-aldehyde dehydrogenase, EC 1.2.1.8
   Betaine aldehyde + H2O + NADP+ => Glycine betaine + 2 H+ + NADPH  (cytosol)
2. CHOLINE-SULFATASE-RXN, EC 3.1.6.6
   H2O + Choline sulfate => Choline + H+ + Sulfate  (cytosol)
   Genes: WP_051554534.1
Subsystem: Alternate Carbon and Nitrogen source, Amines and Polyamines Metabolism

1. Beta-glucosidase, EC 3.2.1.74
   H2O + Cellobiose => 2 D-Glucose  (cytosol)
   Genes: WP_027075599.1
2. Maltose phosphorylase, EC 2.4.1.8
   Maltose + Phosphate => D-Glucose + Beta D Glucose 1 phosphate  (cytosol)
   Genes: WP_027077099.1
Subsystem: Starch and sucrose metabolism

1. Benzaldehyde dehydrogenase, EC 1.2.1.29
   H2O + NAD+ + Benzaldehyde => 2 H+ + NADH + Benzoate  (cytosol)
   Genes: WP_027076060.1
2. VNDH 2, EC 1.2.1.64
   H2O + NAD+ + 4-Hydroxybenzaldehyde => 4-Hydroxybenzoate + 2 H+ + NADH  (cytosol)
   Genes: WP_027076060.1
Subsystem: Aromatic Compound degradation

1. Choline dehydrogenase  FAD dependent, EC 1.1.99.1
   Choline + FAD => Betaine aldehyde + FADH2  (cytosol)
   Genes: WP_027077498.1
Subsystem: Other function

1. Choline sulfate ABC transporter
   ATP [cytosol] + H2O [cytosol] + Choline sulfate [periplasm] => ADP [cytosol] + H+ [cytosol] + Phosphate [cytosol] + Choline sulfate [cytosol]
Subsystem: Transport, ABC system

1. Cyanophycinase
   2 H2O + Cyanophycin (multi-Larginyl-poli [L--aspartic acid]) polimer (n+2) => L-Arginine + L-Aspartate + Cyanophycin (multi-Larginyl-poli [L--aspartic acid]) polimer (n)  (cytosol)
   Genes: WP_027078912.1
2. Cyanophycin sinthetase
   L-Arginine + L-Aspartate + 2 ATP + Cyanophycin (multi-Larginyl-poli [L--aspartic acid]) polimer (n) => 2 ADP + 2 H+ + 2 Phosphate + Cyanophycin (multi-Larginyl-poli [L--aspartic acid]) polimer (n+2)  (cytosol)
   Genes: WP_027078911.1
Subsystem: cyanophycin metabolism

1. Menauinol oxidase  72 protons
   4 H+ [cytosol] + 0.5 O2 [cytosol] + Menaquinol 7 [cytosol] => H2O [cytosol] + 4 H+ [extracellular space] + Menaquinone 7 [cytosol]
2. NADH dehydrogenase  Menaquinone 7  no proton
   H+ + NADH + Menaquinone 7 => NAD+ + Menaquinol 7  (cytosol)
   Genes: WP_027076377.1
Subsystem: Membrane bioenergetics

1. D amino acid oxidase, EC 1.4.3.3
   D-Alanine + H2O + O2 => Hydrogen peroxide + Ammonium + Pyruvate  (cytosol)
   Genes: WP_027076993.1
2. G glutamyltransferase, EC 2.3.2.2
   L-Alanine + Reduced glutathione => Cys-Gly + 5 L Glutamyl L alanine  (cytosol)
   Genes: WP_027075675.1
Subsystem: Other Amino Acid Metabolism

1. DHORD3, EC 1.3.3.1
   (S)-Dihydroorotate + Menaquinone 6 <=> Orotate + Menaquinol 6  (cytosol)
Subsystem: UTP/CTP de novo Synthesis

1. 6,7-dihydropteridine reductase, EC 1.5.1.34
   H+ + NADH + 6,7-Dihydrobiopterin => NAD+ + Tetrahydrobiopterin  (cytosol)
   Genes: WP_027076046.1
Subsystem: Tetrahydrobiopterin

1. Decaprenyl synthase, EC 2.5.1.91
   Farnesyl diphosphate + 7 Isopentenyl diphosphate => 7 Diphosphate + All trans Decaprenyl diphosphate  (cytosol)
   Genes: WP_027078302.1
2. Undecaprenyl-diphosphate synthase
   Isopentenyl diphosphate + All trans Decaprenyl diphosphate => Diphosphate + Undecaprenyl diphosphate  (cytosol)
   Genes: WP_027078302.1
Subsystem: Polyprenyl Metabolism

1. Endoglucanase (beta-1,4 glc) (extracellular)
   124 H2O + Celluose (n=500 repeating units, beta-1,4 glc) => 125 Cellulose (n=4 repeating units)  (extracellular space)
   Genes: WP_027077324.1
Subsystem: Cellulose Metabolism

1. Fatty acid  CoA ligase  octadecenoate
   ATP + CoA + Octadecenoate (n-C18:1) => AMP + Octadecenoyl-CoA (n-C18:1CoA) + Diphosphate  (cytosol)
Subsystem: Fatty acid activation

1. Fatty acid synthase  n C180, EC 2.3.1.85
   3 H+ + Hexadecanoate (n-C16:0) + Malonyl-CoA + 2 NADPH => CO2 + CoA + H2O + 2 NADP+ + Octadecanoate (n-C18:0)  (cytosol)
2. FAS200
   3 H+ + Malonyl-CoA + 2 NADPH + Octadecanoate (n-C18:0) => CO2 + CoA + H2O + 2 NADP+ + Arachidic acid  (cytosol)
Subsystem: Fatty Acid Metabolism

1. Formate Dehydrogenase (ferrocytochrome c6) (periplasm)
   Formate [cytosol] + 2 Ferricytochrome c6 [periplasm] => CO2 [cytosol] + H+ [cytosol] + 2 Ferrocytochrome c6 [periplasm]
2. Glycine oxidase, EC 1.4.3.19, 1.4.3.3
   Glycine + H2O + O2 => Glyoxylate + Hydrogen peroxide + Ammonium  (cytosol)
   Genes: WP_027076993.1
Subsystem: Glyoxylate and dicarboxylate metabolism

1. Quinon:iron(III) oxidoreductase
   2 Fe3+ [extracellular space] + Ubiquinol [cytosol] => 2 Fe2+ [extracellular space] + 2 H+ [extracellular space] + Ubiquinone [cytosol]
Subsystem: Energy Metabolism

1. GADktpp, EC 1.1.99.3
   FAD [cytosol] + D-Gluconate [periplasm] <=> FADH2 [cytosol] + 2-Dehydro-D-gluconate [periplasm]
   Genes: WP_027075502.1 and WP_084273473.1
Subsystem: Glycolysis

1. Galactose 1 phosphate uridylyltransferase, EC 2.7.7.64
   Alpha-D-Galactose 1-phosphate + H+ + UTP <=> Diphosphate + UDPgalactose  (cytosol)
Subsystem: Galactose metabolism

1. Glutathione peridoxase, EC 1.11.1.9
   2 Reduced glutathione + Hydrogen peroxide => Oxidized glutathione + 2 H2O  (cytosol)
   Genes: WP_027077118.1
2. 5-Oxoproline amidohydrolase (ATP-hydrolysing) (ir), EC 3.5.2.9
   ATP + 2 H2O + 5-Oxoproline => ADP + L-Glutamate + H+ + Phosphate  (cytosol)
Subsystem: Glutathione metabolism

1. Hydroxymethylglutaryl-CoA lyase, EC 4.1.3.4
   Hydroxymethylglutaryl CoA => Acetoacetate + Acetyl-CoA  (cytosol)
   Genes: WP_027078588.1
Subsystem: Terpenoid backbone biosynthesis

1. Isocitrate dehydrogenase (NAD), EC 1.1.1.41
   Isocitrate + NAD+ <=> 2-Oxoglutarate + CO2 + NADH  (cytosol)
   Genes: WP_051554503.1
Subsystem: Citrate cycle (TCA cycle)

1. B-ketoacyl synthetase (palmitate, n-C16:0), EC 2.3.1.85
   Acetyl-CoA + 20 H+ + 7 Malonyl-CoA + 14 NADPH => 7 CO2 + 8 CoA + 6 H2O + Hexadecanoate (n-C16:0) + 14 NADP+  (cytosol)
   Genes: WP_027076719.1 and WP_027078308.1
Subsystem: Fatty acid elongation

1. LDH D1
   D-Lactate + Menaquinone 6 => Pyruvate + Menaquinol 6  (cytosol)
   Genes: WP_027076130.1
Subsystem: Respiratory chain

1. Laminaribiase
   H2O + Laminaribiose => 2 D-Glucose  (cytosol)
   Genes: WP_027075599.1
2. Laminarinase (extracellular)
   14 H2O + Laminarin (n=30 repeat units, beta -1,3 glc) => 15 Laminaribiose  (extracellular space)
   Genes: WP_036196315.1
Subsystem: Laminarine Metabolism

1. Methylmalonate-semialdehyde dehydrogenase (propanol), EC 1.2.1.87
   CoA + NAD+ + Propanal <=> H+ + NADH + Propanoyl-CoA  (cytosol)
   Genes: WP_027078085.1
Subsystem: 1 2 Propanediol Catabolism

1. Methylmalonate-semialdehyde dehydrogenase (malonic semialdehyde), EC 1.2.1.27
   CoA + Malonate semialdehyde + NAD+ => Acetyl-CoA + CO2 + NADH  (cytosol)
   Genes: WP_027078085.1
Subsystem: Inositol Metabolism

1. Ammomnium proton dissociation
   H+ + Ammonia <=> Ammonium  (cytosol)
   Genes: none (spontaneous)
Subsystem: Other

1. Nucleoside-triphosphatase (ATP), EC 3.6.4.9
   ATP + H2O => ADP + H+ + Phosphate  (cytosol)
   Genes: WP_027076155.1 or WP_027077347.1 or WP_084273461.1
2. ATP maintenance requirement, EC 3.6.1.15, 3.6.1.3, 3.6.1.5
   ATP + H2O => ADP + H+ + Phosphate  (cytosol)
   Genes: none (spontaneous)
Subsystem: Biomass and maintenance functions

1. NTRARz
   Nitrate + Reduced thioredoxin => H2O + Nitrite + Oxidized thioredoxin  (cytosol)
   Genes: WP_027077121.1
Subsystem: Nitrite metabolism

1. Pyruvate dehydrogenase (lipoamide), EC 1.2.4.1
   H+ + Pyruvate + Lipoamide => CO2 + S-Acetyldihydrolipoamide  (cytosol)
   Genes: WP_036194701.1
2. Pyruvate dehydrogenase (dihydrolipoamide) reversible, EC 2.3.1.12
   CoA + S-Acetyldihydrolipoamide <=> Acetyl-CoA + Dihydrolipoamide  (cytosol)
Subsystem: Gluconeogenesis

1. L-Phenylalanine,tetrahydrobiopterin:oxygen oxidoreductase (4-hydroxylating) Phenylalanine, tyrosine and tryptophan biosynthesis EC:1.14.16.1
   O2 + L-Phenylalanine + Tetrahydrobiopterin => H2O + L-Tyrosine + 6,7-Dihydrobiopterin  (cytosol)
   Genes: WP_036196028.1
Subsystem: Homogentisate Pathway

1. Polyphosphate kinase
   ATP + Diphosphate => ADP + Inorganic triphosphate  (cytosol)
   Genes: WP_027075407.1 or WP_027078563.1
2. Polyphosphate kinase
   ATP + Phosphate => ADP + Diphosphate  (cytosol)
   Genes: WP_027075407.1 or WP_027078563.1
Subsystem: Respiration

1. Pullulane hydrolysis by alpha-1,6 pullulanase and ?
   399 H2O + Pullulan (n=1200 repeat units, alpha-1,4 and alph-1,6 bounds) => 400 Maltotriose  (extracellular space)
   Genes: WP_051554888.1
Subsystem: Starch metabolism

1. Pyridoxine oxidase, EC 1.4.3.5
   O2 + Pyridoxine => Hydrogen peroxide + Pyridoxal  (cytosol)
   Genes: WP_027075405.1 or WP_027075437.1
Subsystem: Vitamin B6 metabolism

1. Pyridoxal oxidase, EC 1.4.3.5
   2 Hydrogen peroxide + Pyridoxamine => 2 H2O + Ammonium + 0.5 O2 + Pyridoxal  (cytosol)
   Genes: WP_027075405.1
Subsystem: Pyridoxine Metabolism

1. Raffinose hydrolase, EC 3.2.1.26
   H2O + Raffinose => D-Fructose + Melibiose  (periplasm)
Subsystem: Alternate Carbon source

1. RBK Dr, EC 2.7.1.16, 2.7.1.47
   ATP + D-Ribulose => ADP + H+ + D-Ribulose 5-phosphate  (cytosol)
   Genes: WP_036194723.1
Subsystem: Pentose and glucuronate interconversions

1. D sorbitol dehydrogenase  D fructose producing, EC 1.1.1.15
   NAD+ + D-Sorbitol => D-Fructose + H+ + NADH  (cytosol)
Subsystem: Fructose and mannose metabolism

1. D sorbitol transport in via proton symport
   H+ [extracellular space] + D-Sorbitol [extracellular space] => H+ [cytosol] + D-Sorbitol [cytosol]
   Genes: WP_027078496.1
Subsystem: Secondary transporters

1. Serine-pyruvate aminotransferase, EC 2.6.1.51
   Pyruvate + L-Serine <=> L-Alanine + Hydroxypyruvate  (cytosol)
Subsystem: Alanine, aspartate and glutamate metabolism

1. Succinyl-coA reductase (NADPH), EC 1.2.1.76
   H+ + NADPH + Succinyl-CoA <=> CoA + NADP+ + Succinic semialdehyde  (cytosol)
   Genes: WP_027076060.1
Subsystem: Oxidoreduction of electron transfer metabolites

1. Succinate transport via ABC system
   ATP [cytosol] + H2O [cytosol] + Succinate [extracellular space] => ADP [cytosol] + H+ [cytosol] + Phosphate [cytosol] + Succinate [cytosol]
   Genes: WP_027078775.1
Subsystem: SUCC transport

1. Hydrogen peroxide reductase (thioredoxin), EC 1.11.1.16
   Hydrogen peroxide + Reduced thioredoxin => 2 H2O + Oxidized thioredoxin  (cytosol)
   Genes: WP_027075574.1 and WP_027078099.1
Subsystem: Cofactor and Prosthetic Group Metabolism

1. TMDSf, EC 2.1.1.45
   DUMP + Reduced FMN + 5,10-Methylenetetrahydrofolate => DTMP + FMN + 5,6,7,8-Tetrahydrofolate  (cytosol)
Subsystem: Nucleotide interconversion

1. Thiaminase, EC 3.5.99.2
   H2O + Thiamin => 4-Amino-5-hydroxymethyl-2-methylpyrimidine + 4-Methyl-5-(2-hydroxyethyl)-thiazole + H+  (cytosol)
   Genes: WP_027076360.1
Subsystem: Thiamine metabolism

1. Thiosulfate Reductase, EC 2.8.1.3
   2 Reduced glutathione + Thiosulfate <=> Oxidized glutathione + Hydrogen sulfide + Sulfite  (cytosol)
Subsystem: Sulfur metabolism